Primary bile acid biosynthesis in Anaeromassilibacillus sp. Marseille-P3371 / Clostridia bacterium UC5.1-1E11 (metagenomic species pangenome msp_0370)
Subsystem of Gut microbiome atlas model msp_0370, a genome-scale metabolic model of Anaeromassilibacillus sp. Marseille-P3371 / Clostridia bacterium UC5.1-1E11 (metagenomic species pangenome msp_0370). It holds 4 reactions.
The model file names no subsystems; reactions are grouped by the subsystem or pathway that their identifiers have in BiGG, VMH, KEGG or MetaCyc, so a group may be only a fragment of its pathway.

- H2O + Taurocholate <-> Taurine + Cholate in the cytosol. Taurocholate amidohydrolase (EC 3.5.1.24), no gene assigned.
- H2O + Taurochenodeoxycholate <-> Taurine + Chenodiol in the cytosol. chenodeoxycholoyltaurine amidohydrolase (EC 3.5.1.24, 3.5.1.74), no gene assigned.
- H2O + Glycochenodeoxycholate <-> Glycine + Chenodiol in the cytosol. Glycochenodeoxycholate amidohydrolase (EC 3.5.1.24), no gene assigned.
- H2O + Glycocholate <-> Glycine + Cholate in the cytosol. Glycocholate amidohydrolase (EC 3.5.1.24), no gene assigned.